MapMan bin: Solute transport > carrier-mediated transport > MFS superfamily > PHT4 phosphate transporter
Species: Chondrus crispus
Database: MapMan bin assignment (Mercator4 X4, Ensembl Plants 39)
Identifier: 24.2.2.7
Parent bin: Solute transport > carrier-mediated transport > MFS superfamily

Genes assigned to this bin (4):
- CHC_T00000596001 (hypothetical protein)
- CHC_T00004548001 (hypothetical protein)
- CHC_T00007970001 (hypothetical protein)
- CHC_T00009217001 (member of major facilitator superfamily MFS_1, containing a MFS domain)
